EMBL GEMs Nitratireductor indicus C115: Nucleotides
Organism: Nitratireductor indicus C115
3 reactions and 1 gene.
The model file names no subsystems; reactions are grouped by the subsystem or pathway that their identifiers have in BiGG, VMH, KEGG or MetaCyc, so a group may be only a fragment of its pathway.

- DAMP + DATP ⇌ 2 DADP in the cytosol. Adenylate kinase (d form), encoded by WP_009452515.1.
- CMP + CTP ⇌ 2 CDP in the cytosol. Adenylate kinase, encoded by WP_009452515.1.
- CTP + DCMP ⇌ CDP + DCDP in the cytosol. Adenylate kinase, encoded by WP_009452515.1.